Galactose metabolism in Proteiniborus ethanoligenes

Class: Carbohydrate metabolism. Proteins placed by automatic annotation (unreviewed entries).

Member: UDP-glucose 4-epimerase (EC 5.1.3.2). Genes: SAMN05660462_00589 (A0A1H3LPS7), SAMN05660462_02104 (A0A1H3QWA1), SAMN05660462_02529 (A0A1H3RTN2)
  UDP-alpha-D-glucose = UDP-alpha-D-galactose [RHEA:22168]
